Citrobacter portucalensis L2724hy
=================================

Carbohydrate-active enzymes of this genome, by CAZy family (locus or protein name [GenBank protein]).
Taxonomy ID: 1639133
Lineage: cellular organisms; Bacteria; Pseudomonadati; Pseudomonadota; Gammaproteobacteria; Enterobacterales; Enterobacteriaceae; Citrobacter; Citrobacter freundii complex
Glycoside Hydrolases (GH) in 53 proteins; GlycosylTransferases (GT) in 43 proteins; Polysaccharide Lyases (PL) in 1 proteins; Carbohydrate Esterases (CE) in 5 proteins; Carbohydrate-Binding Modules (CBM) in 8 proteins

GH1
  RY846_04160 (BglA) [WOH44392.1]
  RY846_00210 [WOH43655.1]
  RY846_05070 [WOH44563.1]
  RY846_06430 [WOH44804.1]
GH2
  RY846_19160 [WOH42704.1]
GH3
  RY846_14805 (NagZ) [WOH41907.1]
  RY846_07985 (BglX) [WOH45091.1]
GH4
  RY846_13865 [WOH41744.1]
  RY846_22020 (MelA) [WOH43234.1]
GH13
  RY846_09335 (AmyA) [WOH45341.1]
  RY846_21380 (TreC) [WOH43118.1]
  RY846_00750 (MalS) [WOH43756.1]
GH18
  RY846_14045 [WOH41774.1]
GH19
  RY846_09520 [WOH45368.1]
GH23
  RY846_06095 (MltF) [WOH44742.1]
  RY846_09260 [WOH45327.1]
  RY846_20755 (SltY) [WOH43002.1]
  RY846_10180 (EmtA) [WOH45495.1]
  RY846_03890 (MltC) [WOH44341.1]
GH23+CBM50+CBM50
  RY846_19595 (MltD) [WOH42785.1]
GH24
  RY846_11110 [WOH45664.1]
  RY846_09170 [WOH45309.1]
  RY846_10785 [WOH45605.1]
  RY846_00990 (fragment) [WOH43802.1]
  RY846_14495 [WOH41853.1]
GH31
  RY846_00365 (YicI) [WOH43682.1]
  RY846_20620 [WOH42976.1]
  RY846_23385 [WOH43482.1]
GH32
  RY846_10320 [WOH45521.1]
GH37
  RY846_10225 [WOH45504.1]
  RY846_01005 [WOH43804.1]
GH43
  RY846_20145 [WOH42884.1]
GH73
  RY846_15470 (FlgJ) [WOH42025.1]
GH77
  RY846_01655 (MalQ) [WOH43928.1]
GH102
  RY846_04510 (MltA) [WOH44455.1]
GH103
  RY846_05145 (MltB) [WOH44578.1]
GH105
  RY846_09715 [WOH45407.1]
GH127
  RY846_07170 [WOH44933.1]
  RY846_00725 [WOH43751.1]
GH186
  RY846_15630 (MdoG) [WOH45999.1]
  RY846_11935 [WOH45817.1]
GHnc
  RY846_15085 [WOH45989.1]
  RY846_27580 [WOH46686.1]
  RY846_26555 [WOH46459.1]
  RY846_00105 [WOH43634.1]
  RY846_00755 [WOH43757.1]
  RY846_25485 [WOH46132.1]
  RY846_27060 [WOH46586.1]
  RY846_15385 (YceG) [WOH42008.1]
GT2
  RY846_05445 [WOH44631.1]
  RY846_00575 [WOH43723.1]
  RY846_04255 (PgaC) (fragment) [WOH44409.1]
  RY846_07445 (ArnC) [WOH44986.1]
  RY846_08450 [WOH45181.1]
  RY846_08350 (WcaA) [WOH45161.1]
  RY846_09500 [WOH45366.1]
  RY846_15625 (MdoH) [WOH42054.1]
  RY846_08370 (WcaE) [WOH45165.1]
  RY846_01325 [WOH43864.1]
GT4
  RY846_05450 [WOH44632.1]
  RY846_05455 [WOH44633.1]
  RY846_00520 [WOH43712.1]
  RY846_08425 (WcaL) [WOH45176.1]
  RY846_08465 [WOH45184.1]
  RY846_08395 (WcaI) [WOH45170.1]
  RY846_08455 [WOH45182.1]
GT5
  RY846_01615 (GlgA) [WOH43920.1]
GT9
  RY846_00515 (RfaQ) [WOH43711.1]
  RY846_00540 [WOH43716.1]
  RY846_00550 (RfaF) [WOH43718.1]
  RY846_00535 [WOH43715.1]
  RY846_00545 (RfaC) [WOH43717.1]
GT19
  RY846_19740 (LpxB) [WOH42808.1]
GT20
  RY846_09625 (OtsA) [WOH45389.1]
GT26
  RY846_23775 (WecG) [WOH43543.1]
GT28
  RY846_20250 (MurG) [WOH42905.1]
GT30
  RY846_00510 (WaaA) [WOH43710.1]
GT35
  RY846_16585 (GlgP) [WOH42229.1]
  RY846_01650 (MalP) [WOH43927.1]
  RY846_01620 (GlgP) [WOH43921.1]
GT51
  RY846_19925 (MrcB) [WOH42843.1]
  RY846_06320 (PbpC) [WOH44783.1]
  RY846_01765 (MrcA) [WOH43949.1]
  RY846_02570 (MtgA) [WOH44097.1]
GT56
  RY846_23785 [WOH43545.1]
GT83
  RY846_07430 (ArnT) [WOH45919.1]
GT119
  RY846_20255 (FtsW) [WOH42906.1]
  RY846_17560 (MrdB) [WOH42406.1]
GT120
  RY846_23780 (WzyE) [WOH43544.1]
GT134
  RY846_08445 (WzY) [WOH45180.1]
GTnc
  RY846_08460 [WOH45183.1]
  RY846_08360 (WcaC) [WOH45163.1]
PL17
  RY846_05695 [WOH44676.1]
CE4+GH153
  RY846_04250 (PgaB) [WOH44408.1]
CE8
  RY846_16925 [WOH42296.1]
CE9
  RY846_17400 (NagA) [WOH42381.1]
  RY846_02895 (NagA) [WOH44157.1]
CE11
  RY846_20220 (LpxC) [WOH42899.1]
CBM34+GH13
  RY846_18825 (MalZ) [WOH42643.1]
CBM48+GH13
  RY846_01600 (GlgB) [WOH43917.1]
  RY846_01605 (GlgX) [WOH43918.1]
CBM50
  RY846_09810 (MepM) [WOH45426.1]
  RY846_04775 (NlpD) [WOH44507.1]
  RY846_04230 (ActS) [WOH44405.1]
  RY846_05345 (LysM) [WOH44611.1]